# Nicotinate and nicotinamide metabolism - Mycolicibacterium chitae
KEGG pathway mcht00760
Organism: Mycolicibacterium chitae (Prokaryotes > Bacteria > Actinomycetota > Mycolicibacterium)
The steps and any description are KEGG's general ones. This genome's genes are matched to them by orthology.
Class: Metabolism > Metabolism of cofactors and vitamins

## NAD biosynthesis, aspartate => quinolinate => NAD (module M00115, complete in this genome)
Step 1: L-Aspartate => Iminoaspartate. L-Aspartate + Oxygen <=> Iminoaspartate + Hydrogen peroxide (R00481, EC 1.4.3.16). Catalysed by L-aspartate oxidase: nadB (MCHIJ_40560).
Step 2: Iminoaspartate => Quinolinate. Quinolinate + 2 H2O + Orthophosphate <=> Iminoaspartate + Glycerone phosphate (R04292, EC 2.5.1.72). Catalysed by quinolinate synthase: nadA (MCHIJ_40570).
Step 3: Quinolinate => Nicotinate D-ribonucleotide. Nicotinate D-ribonucleotide + Diphosphate + CO2 <=> Quinolinate + 5-Phospho-alpha-D-ribose 1-diphosphate (R03348, EC 2.4.2.19). Catalysed by nicotinate-nucleotide pyrophosphorylase (carboxylating): nadC (MCHIJ_40550).
Step 4: Nicotinate D-ribonucleotide <=> Deamino-NAD+. ATP + Nicotinate D-ribonucleotide <=> Diphosphate + Deamino-NAD+ (R03005, EC 2.7.7.18). Catalysed by nicotinate-nucleotide adenylyltransferase: nadD (MCHIJ_31210).
Step 5: Deamino-NAD+ => NAD+. ATP + Deamino-NAD+ + L-Glutamine + H2O <=> AMP + Diphosphate + NAD+ + L-Glutamate (R00257, EC 6.3.5.1). Catalysed by NAD+ synthase (glutamine-hydrolysing): nadE (MCHIJ_31160).

## Further reactions
Maleic acid <=> Fumarate (R01087, EC 5.2.1.1). Catalysed by maleate isomerase: MCHIJ_16790.
Succinate semialdehyde => Succinate. Succinate semialdehyde + NAD+ + H2O <=> Succinate + NADH + H+ (R00713, EC 1.2.1.16). Catalysed by succinate-semialdehyde dehydrogenase / glutarate-semialdehyde dehydrogenase: MCHIJ_23350, MCHIJ_43140.
Succinate semialdehyde => Succinate. Succinate semialdehyde + NADP+ + H2O <=> Succinate + NADPH + H+ (R00714, EC 1.2.1.16, 1.2.1.79). Catalysed by succinate-semialdehyde dehydrogenase / glutarate-semialdehyde dehydrogenase: MCHIJ_23350, MCHIJ_43140.
Nicotinate D-ribonucleotide <=> Nicotinate. Nicotinate D-ribonucleotide + Diphosphate + ADP + Orthophosphate <=> Nicotinate + 5-Phospho-alpha-D-ribose 1-diphosphate + ATP + H2O + H+ (R01724, EC 6.3.4.21). Catalysed by nicotinate phosphoribosyltransferase: pncB (MCHIJ_28310).
Nicotinate D-ribonucleotide => Nicotinate D-ribonucleoside. Nicotinate D-ribonucleotide + H2O <=> Nicotinate D-ribonucleoside + Orthophosphate (R03346, EC 3.1.3.5). Catalysed by 5'-nucleotidase: MCHIJ_08130; 5'/3'-nucleotidase: surE (MCHIJ_13650).
Nicotinate D-ribonucleoside <=> Nicotinate. Nicotinate D-ribonucleoside + Orthophosphate <=> Nicotinate + alpha-D-Ribose 1-phosphate + H+ (R02295, EC 2.4.2.1). Catalysed by purine-nucleoside phosphorylase: punA (MCHIJ_51290).
Deamino-NAD+ => Nicotinate D-ribonucleotide. Deamino-NAD+ + H2O <=> AMP + Nicotinate D-ribonucleotide (R03004, EC 3.6.1.22, 3.6.1.9). Catalysed by NAD+ diphosphatase: nudC (MCHIJ_49380); nucleoside triphosphate diphosphatase: mazG (MCHIJ_24180).
Nicotinamide => Nicotinate. Nicotinamide + H2O <=> Nicotinate + Ammonia (R01268, EC 3.5.1.19). Catalysed by nicotinamidase/pyrazinamidase: MCHIJ_39760.
NAD+ => Nicotinamide D-ribonucleotide. NAD+ + H2O <=> AMP + Nicotinamide D-ribonucleotide (R00103, EC 3.6.1.22, 3.6.1.9). Catalysed by NAD+ diphosphatase: nudC; nucleoside triphosphate diphosphatase: mazG.
Nicotinamide D-ribonucleotide <=> NAD+. ATP + Nicotinamide D-ribonucleotide <=> Diphosphate + NAD+ (R00137, EC 2.7.7.18). Catalysed by nicotinate-nucleotide adenylyltransferase: nadD.
NAD+ => NADP+. ATP + NAD+ <=> ADP + NADP+ (R00104, EC 2.7.1.23). Catalysed by NAD+ kinase: nadK (MCHIJ_36180).
NAD+ => Nicotinamide. NAD+ + Histone N6-acetyl-L-lysine + H2O <=> Nicotinamide + Histone-L-lysine + O-Acetyl-ADP-ribose + H+ (R10633, EC 2.3.1.286). Catalysed by NAD-dependent protein deacetylase/lipoamidase: cobB_1 (MCHIJ_26020).
NAD+ => Nicotinamide. NAD+ + Protein N6-acetyl-L-lysine + H2O <=> Nicotinamide + Protein lysine + O-Acetyl-ADP-ribose + H+ (R10634, EC 2.3.1.286). Catalysed by NAD-dependent protein deacetylase/lipoamidase: cobB_1.
NAD+ <=> NADP+. NADPH + NAD+ + H+ <=> NADP+ + NADH + H+ (R13176, EC 7.1.1.1). Catalysed by proton-translocating NAD(P)+ transhydrogenase subunit alpha: pntA (MCHIJ_08210); proton-translocating NAD(P)+ transhydrogenase subunit beta: pntB (MCHIJ_08220).
Nicotinamide D-ribonucleotide => Nicotinamide-beta-riboside. Nicotinamide D-ribonucleotide + H2O <=> Nicotinamide-beta-riboside + Orthophosphate (R02323, EC 3.1.3.5). Catalysed by 5'-nucleotidase: MCHIJ_08130; 5'/3'-nucleotidase: surE.
Nicotinamide-beta-riboside <=> Nicotinamide. Nicotinamide-beta-riboside + Orthophosphate <=> Nicotinamide + alpha-D-Ribose 1-phosphate (R02294, EC 2.4.2.1). Catalysed by purine-nucleoside phosphorylase: punA.

## Modules complete in this genome
NAD biosynthesis, aspartate => quinolinate => NAD (M00115)
